Ether lipid metabolism - Thiomicrospira sp. S5
KEGG pathway thio00565
Organism: Thiomicrospira sp. S5 (Prokaryotes > Bacteria > other Gammaproteobacteria > Thiomicrospira)
Derived from the reference map by orthology, which does not show that the pathway is active here.
Class: Metabolism > Lipid metabolism

## Reactions
* O-1-Alk-1-enyl-2-acyl-sn-glycero-3-phosphoethanolamine => 1-(1-Alkenyl)-sn-glycero-3-phosphoethanolamine. O-1-Alk-1-enyl-2-acyl-sn-glycero-3-phosphoethanolamine + H2O <=> 1-(1-Alkenyl)-sn-glycero-3-phosphoethanolamine + Carboxylate (R07379, EC 3.1.1.4). Catalysed by phospholipase A1/A2: AYJ59_10750.
* O-1-Alk-1-enyl-2-acyl-sn-glycero-3-phosphoethanolamine => 2-Acyl-1-(1-alkenyl)-sn-glycero-3-phosphate. O-1-Alk-1-enyl-2-acyl-sn-glycero-3-phosphoethanolamine + H2O <=> 2-Acyl-1-(1-alkenyl)-sn-glycero-3-phosphate + Ethanolamine (R07385, EC 3.1.4.4). Catalysed by phospholipase D1/2: AYJ59_07640.
* 1-Radyl-2-acyl-sn-glycero-3-phosphocholine => 1-Organyl-2-lyso-sn-glycero-3-phosphocholine. 1-Radyl-2-acyl-sn-glycero-3-phosphocholine + H2O <=> 1-Organyl-2-lyso-sn-glycero-3-phosphocholine + Carboxylate (R07387, EC 3.1.1.4). Catalysed by phospholipase A1/A2: AYJ59_10750.
